Organism: Faucicola osloensis. Proteins placed by automatic annotation (unreviewed entries).

Sub-pathway: L-tryptophan from chorismate
Step 2 of 5: anthranilate phosphoribosyltransferase (EC 2.4.2.18). Genes: trpD2 (NCTC10465_01428, A0A378Q9X3)
  N-(5-phospho-beta-D-ribosyl)anthranilate + diphosphate = 5-phospho-alpha-D-ribose 1-diphosphate + anthranilate [RHEA:11768]
Step 3 of 5: phosphoribosylanthranilate isomerase (EC 5.3.1.24). Genes: trpF (NCTC10465_01737, A0A378QB45)
  N-(5-phospho-beta-D-ribosyl)anthranilate = 1-(2-carboxyphenylamino)-1-deoxy-D-ribulose 5-phosphate [RHEA:21540]
Step 4 of 5: indole-3-glycerol-phosphate synthase (EC 4.1.1.48). Genes: trpC (NCTC10465_01429, A0A378QB66)
  1-(2-carboxyphenylamino)-1-deoxy-D-ribulose 5-phosphate + H(+) = (1S,2R)-1-C-(indol-3-yl)glycerol 3-phosphate + CO2 + H2O [RHEA:23476]
Step 5 of 5: tryptophan synthase (EC 4.2.1.20). Genes: trpB (NCTC10465_01734, A0A0X8K7H0), trpA (NCTC10465_01732, A0A0X8K7J9)
  (1S,2R)-1-C-(indol-3-yl)glycerol 3-phosphate + L-serine = D-glyceraldehyde 3-phosphate + L-tryptophan + H2O [RHEA:10532]

Pathway: L-tryptophan biosynthesis (amino-acid biosynthesis) in Faucicola osloensis.
